Nitrate reduction (assimilation) in Micromonospora inaquosa

Class: Nitrogen metabolism. Proteins placed by automatic annotation (unreviewed entries).

Member: assimilatory sulfite reductase (ferredoxin) (EC 1.8.7.1). Genes: DLJ59_33405 (A0A3N9W374)
  hydrogen sulfide + 6 oxidized [2Fe-2S]-[ferredoxin] + 3 H2O = sulfite + 6 reduced [2Fe-2S]-[ferredoxin] + 7 H(+) [RHEA:23132]
